Cysteine and methionine metabolism - Alloacidobacterium dinghuense
KEGG pathway adin00270
Organism: Alloacidobacterium dinghuense (Prokaryotes > Bacteria > Acidobacteriota > Alloacidobacterium)
Genes are placed on KEGG's reference pathway by orthology. The organism may not use every step.
Class: Metabolism > Amino acid metabolism

Methionine biosynthesis, aspartate => homoserine => methionine (module M00017, partly present):
1. L-Aspartate => 4-Phospho-L-aspartate. ATP + L-Aspartate <=> ADP + 4-Phospho-L-aspartate (R00480, EC 2.7.2.4). Catalysed by aspartate kinase: lysC (H7849_00390).
2. 4-Phospho-L-aspartate => L-Aspartate 4-semialdehyde. L-Aspartate 4-semialdehyde + Orthophosphate + NADP+ <=> 4-Phospho-L-aspartate + NADPH + H+ (R02291, EC 1.2.1.11). Catalysed by aspartate-semialdehyde dehydrogenase: asd (H7849_00395), H7849_01085.
3. L-Aspartate 4-semialdehyde <=> L-Homoserine. L-Homoserine + NAD+ <=> L-Aspartate 4-semialdehyde + NADH + H+ (R01773, EC 1.1.1.3). Catalysed by homoserine dehydrogenase: H7849_12400. Alternatively: L-Homoserine + NADP+ <=> L-Aspartate 4-semialdehyde + NADPH + H+ (R01775, EC 1.1.1.3). Catalysed by homoserine dehydrogenase: H7849_12400.
4. L-Homoserine <=> O-Succinyl-L-homoserine. Succinyl-CoA + L-Homoserine <=> CoA + O-Succinyl-L-homoserine (R01777, EC 2.3.1.46). Catalysed by homoserine O-acetyltransferase/O-succinyltransferase: H7849_17960, H7849_00645.
5. O-Succinyl-L-homoserine => L-Cystathionine. O-Succinyl-L-homoserine + L-Cysteine <=> L-Cystathionine + Succinate (R03260, EC 2.5.1.48). Catalysed by cystathionine gamma-synthase: H7849_25070.
6. From the product of step 3: L-Homoserine => O-Phospho-L-homoserine. ATP + L-Homoserine <=> ADP + O-Phospho-L-homoserine (R01771, EC 2.7.1.39). Catalysed by homoserine kinase: thrB (H7849_09870).
7. O-Phospho-L-homoserine => L-Cystathionine. Reaction R13363. No gene is listed for this step.
8. L-Cystathionine => L-Homocysteine. Reaction R01286. No gene is listed for this step.
9. L-Homocysteine => L-Methionine. 5-Methyltetrahydrofolate + L-Homocysteine <=> Tetrahydrofolate + L-Methionine (R00946, EC 2.1.1.13). Catalysed by 5-methyltetrahydrofolate--homocysteine methyltransferase: metH (H7849_06270); methionine synthase / methylenetetrahydrofolate reductase (NADH): H7849_08850.

Methionine degradation (module M00035, partly present):
1. L-Methionine => S-Adenosyl-L-methionine. Orthophosphate + Diphosphate + S-Adenosyl-L-methionine <=> ATP + L-Methionine + H2O (R00177, EC 2.5.1.6). Catalysed by S-adenosylmethionine synthetase: H7849_25325.
2. S-Adenosyl-L-methionine => S-Adenosyl-L-homocysteine. S-Adenosyl-L-methionine + DNA cytosine <=> S-Adenosyl-L-homocysteine + 5-Methylcytosine in DNA (R04858, EC 2.1.1.37). Catalysed by DNA (cytosine-5)-methyltransferase 1: H7849_17130.
3. S-Adenosyl-L-homocysteine => L-Homocysteine. S-Adenosyl-L-homocysteine + H2O <=> Adenosine + L-Homocysteine (R00192, EC 3.13.2.1). Catalysed by adenosylhomocysteinase: H7849_25305.
4. L-Serine + L-Homocysteine => L-Cystathionine. Reaction R01290. No gene is listed for this step.

Further reactions:
* S-Adenosylmethioninamine => 5'-Methylthioadenosine. S-Adenosylmethioninamine + Putrescine <=> 5'-Methylthioadenosine + Spermidine (R01920, EC 2.5.1.16). Catalysed by spermidine synthase: H7849_12010.
* 5'-Methylthioadenosine => 5-Methylthio-D-ribose. 5'-Methylthioadenosine + H2O <=> Adenine + 5-Methylthio-D-ribose (R01401, EC 3.2.2.9). Catalysed by adenosylhomocysteine nucleosidase: H7849_03120.
* 5'-Methylthioadenosine => S-Methyl-5-thio-D-ribose 1-phosphate. 5'-Methylthioadenosine + Orthophosphate <=> Adenine + S-Methyl-5-thio-D-ribose 1-phosphate (R01402, EC 2.4.2.28). Catalysed by 5'-methylthioadenosine phosphorylase: mtnP (H7849_14690); purine-nucleoside/S-methyl-5'-thioadenosine phosphorylase / adenosine deaminase: pgeF (H7849_02310).
* S-Methyl-5-thio-D-ribose 1-phosphate <=> S-Methyl-5-thio-D-ribulose 1-phosphate (R04420, EC 5.3.1.23). Catalysed by methylthioribose-1-phosphate isomerase: mtnA (H7849_06645).
* S-Adenosyl-L-homocysteine => S-Ribosyl-L-homocysteine. S-Adenosyl-L-homocysteine + H2O <=> S-Ribosyl-L-homocysteine + Adenine (R00194, EC 3.2.2.9). Catalysed by adenosylhomocysteine nucleosidase: H7849_03120.
* O-Acetyl-L-serine + Hydrogen sulfide => L-Cysteine. O-Acetyl-L-serine + Hydrogen sulfide <=> L-Cysteine + Acetate (R00897, EC 2.5.1.47). Catalysed by cysteine synthase: cysK (H7849_25065), cysK (H7849_01235).
* Methanethiol => L-Methionine. O-Acetyl-L-homoserine + Methanethiol <=> L-Methionine + Acetate (R00651, EC 2.5.1.49). Catalysed by O-acetylhomoserine (thiol)-lyase: H7849_11660.
* L-Homocysteine => L-Methionine. S-Methyl-L-methionine + L-Homocysteine <=> 2 L-Methionine (R11063, EC 2.1.1.10). Catalysed by homocysteine S-methyltransferase: mmuM (H7849_19150).
* L-Homoserine => O-Acetyl-L-homoserine. Acetyl-CoA + L-Homoserine <=> CoA + O-Acetyl-L-homoserine (R01776, EC 2.3.1.31). Catalysed by homoserine O-acetyltransferase/O-succinyltransferase: H7849_17960, H7849_00645.
* O-Acetyl-L-homoserine => L-Homocysteine. O-Acetyl-L-homoserine + Hydrogen sulfide <=> L-Homocysteine + Acetate (R01287, EC 2.5.1.49). Catalysed by O-acetylhomoserine (thiol)-lyase: H7849_11660.
* O-Acetyl-L-homoserine => L-Homocysteine. O-Acetyl-L-homoserine + Thiosulfate + Thioredoxin + H+ <=> L-Homocysteine + Sulfite + Thioredoxin disulfide + Acetate (R02026). Catalysed by cystathionine gamma-synthase: H7849_25070; O-acetylhomoserine (thiol)-lyase: H7849_11660.
* O-Acetyl-L-homoserine => L-Cystathionine. O-Acetyl-L-homoserine + L-Cysteine <=> L-Cystathionine + Acetate (R03217, EC 2.5.1.48). Catalysed by cystathionine gamma-synthase: H7849_25070.
* O-Succinyl-L-homoserine => 2-Oxobutanoate. O-Succinyl-L-homoserine + H2O <=> 2-Oxobutanoate + Succinate + Ammonia (R00999, EC 2.5.1.48). Catalysed by cystathionine gamma-synthase: H7849_25070.
* 2-Oxobutanoate <=> (S)-2-Aminobutanoate. (S)-2-Aminobutanoate + 2-Oxoglutarate <=> 2-Oxobutanoate + L-Glutamate (R10991, EC 2.6.1.42). Catalysed by branched-chain amino acid aminotransferase: H7849_16630.
* O-Succinyl-L-homoserine => L-Homocysteine. O-Succinyl-L-homoserine + Hydrogen sulfide <=> L-Homocysteine + Succinate (R01288, EC 2.5.1.48). Catalysed by cystathionine gamma-synthase: H7849_25070.
* 3-Sulfino-L-alanine => 3-Sulfinylpyruvate. 3-Sulfino-L-alanine + 2-Oxoglutarate <=> 3-Sulfinylpyruvate + L-Glutamate (R02619, EC 2.6.1.1). Catalysed by aspartate aminotransferase: H7849_18395, H7849_01220.
* Mercaptopyruvate => Pyruvate. Mercaptopyruvate + Thioredoxin <=> Hydrogen sulfide + Pyruvate + Thioredoxin disulfide (R03105, EC 2.8.1.2). Catalysed by thiosulfate/3-mercaptopyruvate sulfurtransferase: sseA (H7849_16130).
* L-Cysteine <=> Mercaptopyruvate. L-Cysteine + 2-Oxoglutarate <=> Mercaptopyruvate + Glutamate (R00896, EC 2.6.1.1). Catalysed by aspartate aminotransferase: H7849_18395, H7849_01220.
* L-Cysteate <=> 3-Sulfopyruvate. L-Cysteate + 2-Oxoglutarate <=> 3-Sulfopyruvate + L-Glutamate (R02433, EC 2.6.1.1). Catalysed by aspartate aminotransferase: H7849_18395, H7849_01220.
* L-Serine => Dehydroalanine. L-Serine <=> Dehydroalanine + H2O (R00590, EC 4.3.1.17). Catalysed by L-serine dehydratase: H7849_00020.
* 3-Phosphonooxypyruvate <=> 3-Phospho-D-glycerate. 3-Phospho-D-glycerate + NAD+ <=> 3-Phosphonooxypyruvate + NADH + H+ (R01513, EC 1.1.1.95). Catalysed by D-3-phosphoglycerate dehydrogenase / 2-oxoglutarate reductase: H7849_22770.
* O-Phospho-L-serine => L-Cysteine. O-Phospho-L-serine + Hydrogen sulfide <=> L-Cysteine + Orthophosphate (R07274, EC 2.5.1.47). Catalysed by cysteine synthase: cysK.
* O-Acetyl-L-serine => S-Sulfo-L-cysteine. O-Acetyl-L-serine + Thiosulfate <=> S-Sulfo-L-cysteine + Acetate (R03132, EC 2.5.1.144). Catalysed by S-sulfo-L-cysteine synthase (O-acetyl-L-serine-dependent): H7849_22455.
* (2R)-3-Sulfolactate <=> 3-Sulfopyruvate. (2R)-3-Sulfolactate + NAD+ <=> 3-Sulfopyruvate + NADH + H+ (R07136, EC 1.1.1.37). Catalysed by malate dehydrogenase: H7849_23925, mdh (H7849_07875).
